A KEGG organism pathway
Organism: Mycetohabitans rhizoxinica (Prokaryotes > Bacteria > Betaproteobacteria > Mycetohabitans)
The steps and any description are KEGG's general ones. This genome's genes are matched to them by orthology.

## Reaction sequence 1
1. Acetyl-CoA + Oxaloacetate <=> Citrate. Citrate + CoA <=> Acetyl-CoA + H2O + Oxaloacetate (R00351, EC 2.3.3.1, 2.3.3.5). Catalysed by citrate synthase: RBRH_00175; 2-methylcitrate synthase: RBRH_00392.
2. Citrate <=> Isocitrate. Citrate <=> cis-Aconitate + H2O (R01325, EC 4.2.1.3). Catalysed by aconitate hydratase A / 2-methylisocitrate dehydratase: RBRH_00163. Then: Isocitrate <=> cis-Aconitate + H2O (R01900, EC 4.2.1.3). Catalysed by aconitate hydratase A / 2-methylisocitrate dehydratase: RBRH_00163. Alternatively: Citrate <=> Isocitrate (R01324, EC 4.2.1.3). Catalysed by aconitate hydratase A / 2-methylisocitrate dehydratase: RBRH_00163.
3. Isocitrate => 2-Oxoglutarate. Isocitrate + NADP+ <=> Oxalosuccinate + NADPH + H+ (R01899, EC 1.1.1.42). Catalysed by isocitrate dehydrogenase: RBRH_00946. Then: Oxalosuccinate <=> 2-Oxoglutarate + CO2 (R00268, EC 1.1.1.42). Catalysed by isocitrate dehydrogenase: RBRH_00946. Alternatively: Isocitrate + NADP+ <=> 2-Oxoglutarate + CO2 + NADPH + H+ (R00267, EC 1.1.1.42). Catalysed by isocitrate dehydrogenase: RBRH_00946.
4. 2-Oxoglutarate + Enzyme N6-(lipoyl)lysine => [Dihydrolipoyllysine-residue succinyltransferase] S-succinyldihydrolipoyllysine. 2-Oxoglutarate + Thiamin diphosphate <=> 3-Carboxy-1-hydroxypropyl-ThPP + CO2 (R00621, EC 1.2.4.2). Catalysed by 2-oxoglutarate dehydrogenase E1 component: RBRH_03624. Then: 3-Carboxy-1-hydroxypropyl-ThPP + Enzyme N6-(lipoyl)lysine <=> [Dihydrolipoyllysine-residue succinyltransferase] S-succinyldihydrolipoyllysine + Thiamin diphosphate (R03316, EC 1.2.4.2). Catalysed by 2-oxoglutarate dehydrogenase E1 component: RBRH_03624. Alternatively: 2-Oxoglutarate + Enzyme N6-(lipoyl)lysine <=> [Dihydrolipoyllysine-residue succinyltransferase] S-succinyldihydrolipoyllysine + CO2 (R01700, EC 1.2.4.2). Catalysed by 2-oxoglutarate dehydrogenase E1 component: RBRH_03624.
5. [Dihydrolipoyllysine-residue succinyltransferase] S-succinyldihydrolipoyllysine <=> Succinyl-CoA + Enzyme N6-(dihydrolipoyl)lysine. Succinyl-CoA + Enzyme N6-(dihydrolipoyl)lysine <=> CoA + [Dihydrolipoyllysine-residue succinyltransferase] S-succinyldihydrolipoyllysine (R02570, EC 2.3.1.61). Catalysed by 2-oxoglutarate dehydrogenase E2 component (dihydrolipoamide succinyltransferase): RBRH_03623.
6. Enzyme N6-(dihydrolipoyl)lysine <=> Enzyme N6-(lipoyl)lysine. Enzyme N6-(dihydrolipoyl)lysine + NAD+ <=> Enzyme N6-(lipoyl)lysine + NADH + H+ (R07618, EC 1.8.1.4). Catalysed by dihydrolipoyl dehydrogenase: RBRH_03621, RBRH_03818.
7. Succinyl-CoA <=> Succinate. ATP + Succinate + CoA <=> ADP + Orthophosphate + Succinyl-CoA (R00405, EC 6.2.1.5). Catalysed by succinyl-CoA synthetase alpha subunit: RBRH_01237; succinyl-CoA synthetase beta subunit: RBRH_01238, RBRH_01974. Alternatively: Succinyl-CoA + Acetate <=> Acetyl-CoA + Succinate (R10343, EC 2.8.3.18). Catalysed by succinyl-CoA:acetate CoA-transferase: RBRH_03454.
8. Succinate <=> Fumarate. Quinone + Succinate <=> Hydroquinone + Fumarate (R02164, EC 1.3.5.1). Catalysed by succinate dehydrogenase flavoprotein subunit: RBRH_00172; succinate dehydrogenase iron-sulfur subunit: RBRH_00173, RBRH_02777; succinate dehydrogenase cytochrome b subunit: RBRH_00170; succinate dehydrogenase membrane anchor subunit: RBRH_00171.
9. Fumarate <=> (S)-Malate. (S)-Malate <=> Fumarate + H2O (R01082, EC 4.2.1.2). Catalysed by fumarate hydratase, class I: RBRH_03929; fumarate hydratase, class II: RBRH_01757.
10. (S)-Malate <=> Oxaloacetate. (S)-Malate + NAD+ <=> Oxaloacetate + NADH + H+ (R00342, EC 1.1.1.37). Catalysed by malate dehydrogenase: RBRH_00167.

## Reaction sequence 2
1. Pyruvate + Thiamin diphosphate => 2-(alpha-Hydroxyethyl)thiamine diphosphate. Pyruvate + Thiamin diphosphate <=> 2-(alpha-Hydroxyethyl)thiamine diphosphate + CO2 (R00014, EC 1.2.4.1). Catalysed by pyruvate dehydrogenase E1 component: RBRH_03816.
2. 2-(alpha-Hydroxyethyl)thiamine diphosphate + Enzyme N6-(lipoyl)lysine <=> [Dihydrolipoyllysine-residue acetyltransferase] S-acetyldihydrolipoyllysine + Thiamin diphosphate (R03270, EC 1.2.4.1). Catalysed by pyruvate dehydrogenase E1 component: RBRH_03816.
3. [Dihydrolipoyllysine-residue acetyltransferase] S-acetyldihydrolipoyllysine <=> Acetyl-CoA + Enzyme N6-(dihydrolipoyl)lysine. Acetyl-CoA + Enzyme N6-(dihydrolipoyl)lysine <=> CoA + [Dihydrolipoyllysine-residue acetyltransferase] S-acetyldihydrolipoyllysine (R02569, EC 2.3.1.12). Catalysed by pyruvate dehydrogenase E2 component (dihydrolipoyllysine-residue acetyltransferase): RBRH_03513, RBRH_03817.
  Alternative to steps 1-3: Pyruvate => Acetyl-CoA. Pyruvate + CoA + NAD+ <=> Acetyl-CoA + CO2 + NADH + H+ (R00209, EC 1.2.1.104). Catalysed by pyruvate dehydrogenase E1 component: RBRH_03816; dihydrolipoyl dehydrogenase: RBRH_03621, RBRH_03818; pyruvate dehydrogenase E2 component (dihydrolipoyllysine-residue acetyltransferase): RBRH_03513, RBRH_03817.
4. Enzyme N6-(dihydrolipoyl)lysine <=> Enzyme N6-(lipoyl)lysine. Reaction R07618 (RBRH_03621, RBRH_03818), as in step 6 of reaction sequence 1.

## Further reactions
  Oxaloacetate => Phosphoenolpyruvate. GTP + Oxaloacetate <=> GDP + Phosphoenolpyruvate + CO2 (R00431, EC 4.1.1.32). Catalysed by phosphoenolpyruvate carboxykinase (GTP): RBRH_01276.
  Oxaloacetate => Phosphoenolpyruvate. ITP + Oxaloacetate <=> IDP + Phosphoenolpyruvate + CO2 (R00726, EC 4.1.1.32). Catalysed by phosphoenolpyruvate carboxykinase (GTP): RBRH_01276.

This pathway is Citrate cycle (TCA cycle) - Mycetohabitans rhizoxinica.
KEGG pathway brh00020
Class: Metabolism > Carbohydrate metabolism

## Modules complete in this genome
  Citrate cycle, first carbon oxidation, oxaloacetate => 2-oxoglutarate (M00010)
  Citrate cycle, second carbon oxidation, 2-oxoglutarate => oxaloacetate (M00011)
  Gluconeogenesis, oxaloacetate => fructose-6P (M00003)
  Citrate cycle (TCA cycle, Krebs cycle) (M00009)
  Pyruvate oxidation, pyruvate => acetyl-CoA (M00307)
  Methylcitrate cycle (M00982)
